Organism: Ruminococcus callidus ATCC 27760. Proteins placed by automatic annotation (unreviewed entries).

Member: D-alanine--D-alanine ligase (EC 6.3.2.4). Genes: ddl (RUMCAL_02465, U2LYT6)
  2 D-alanine + ATP = D-alanyl-D-alanine + ADP + phosphate + H(+) [RHEA:11224]
Member: UDP-N-acetylmuramate dehydrogenase (EC 1.3.1.98). Genes: murB (RUMCAL_02279, U2KMW5)
  UDP-N-acetyl-alpha-D-muramate + NADP(+) = UDP-N-acetyl-3-O-(1-carboxyvinyl)-alpha-D-glucosamine + NADPH + H(+) [RHEA:12248]
Member: glutamate racemase (EC 5.1.1.3). Genes: murI (RUMCAL_02466, U2LS18)
  L-glutamate = D-glutamate [RHEA:12813]
Member: UDP-N-acetylmuramoyl-L-alanine--D-glutamate ligase (EC 6.3.2.9). Genes: murD (RUMCAL_00729, U2KWY1)
  UDP-N-acetyl-alpha-D-muramoyl-L-alanine + D-glutamate + ATP = UDP-N-acetyl-alpha-D-muramoyl-L-alanyl-D-glutamate + ADP + phosphate + H(+) [RHEA:16429]
Member: UDP-N-acetylglucosamine 1-carboxyvinyltransferase (EC 2.5.1.7). Genes: murA (RUMCAL_02678, U2KFW3), murA (RUMCAL_01112, U2KW44)
  phosphoenolpyruvate + UDP-N-acetyl-alpha-D-glucosamine = UDP-N-acetyl-3-O-(1-carboxyvinyl)-alpha-D-glucosamine + phosphate [RHEA:18681]
Member: UDP-N-acetylmuramate--L-alanine ligase (EC 6.3.2.8). Genes: murC (RUMCAL_02443, U2K140)
  UDP-N-acetyl-alpha-D-muramate + L-alanine + ATP = UDP-N-acetyl-alpha-D-muramoyl-L-alanine + ADP + phosphate + H(+) [RHEA:23372]
Member: UDP-N-acetylmuramoyl-L-alanyl-D-glutamate--2,6-diaminopimelate ligase (EC 6.3.2.13). Genes: murE (RUMCAL_01117, U2KW51)
  UDP-N-acetyl-alpha-D-muramoyl-L-alanyl-D-glutamate + meso-2,6-diaminopimelate + ATP = UDP-N-acetyl-alpha-D-muramoyl-L-alanyl-gamma-D-glutamyl-meso-2,6-diaminopimelate + ADP + phosphate + H(+) [RHEA:23676]
Member: peptidoglycan glycosyltransferase (EC 2.4.99.28). Genes: RUMCAL_01022 (U2KX05)
  [GlcNAc-(1->4)-Mur2Ac(oyl-L-Ala-gamma-D-Glu-L-Lys-D-Ala-D-Ala)](n)-di-trans,octa-cis-undecaprenyl diphosphate + beta-D-GlcNAc-(1->4)-Mur2Ac(oyl-L-Ala-gamma-D-Glu-L-Lys-D-Ala-D-Ala)-di-trans,octa-cis-undecaprenyl diphosphate = [GlcNAc-(1->4)-Mur2Ac(oyl-L-Ala-gamma-D-Glu-L-Lys-D-Ala-D-Ala)](n+1)-di-trans,octa-cis-undecaprenyl diphosphate + di-trans,octa-cis-undecaprenyl diphosphate + H(+) [RHEA:23708]
Member: UDP-N-acetylmuramoyl-tripeptide--D-alanyl-D-alanine ligase (EC 6.3.2.10). Genes: murF (RUMCAL_01116, U2KD99)
  D-alanyl-D-alanine + UDP-N-acetyl-alpha-D-muramoyl-L-alanyl-gamma-D-glutamyl-meso-2,6-diaminopimelate + ATP = UDP-N-acetyl-alpha-D-muramoyl-L-alanyl-gamma-D-glutamyl-meso-2,6-diaminopimeloyl-D-alanyl-D-alanine + ADP + phosphate + H(+) [RHEA:28374]
Member: phospho-N-acetylmuramoyl-pentapeptide-transferase (EC 2.7.8.13). Genes: mraY (RUMCAL_01115, U2KWQ5)
  UDP-N-acetyl-alpha-D-muramoyl-L-alanyl-gamma-D-glutamyl-meso-2,6-diaminopimeloyl-D-alanyl-D-alanine + di-trans,octa-cis-undecaprenyl phosphate = di-trans,octa-cis-undecaprenyl diphospho-N-acetyl-alpha-D-muramoyl-L-alanyl-D-glutamyl-meso-2,6-diaminopimeloyl-D-alanyl-D-alanine + UMP [RHEA:28386]
Member: undecaprenyldiphospho-muramoylpentapeptide beta-N-acetylglucosaminyltransferase (EC 2.4.1.227). Genes: murG (RUMCAL_01113, U2MB44)
  di-trans,octa-cis-undecaprenyl diphospho-N-acetyl-alpha-D-muramoyl-L-alanyl-D-glutamyl-meso-2,6-diaminopimeloyl-D-alanyl-D-alanine + UDP-N-acetyl-alpha-D-glucosamine = di-trans,octa-cis-undecaprenyl diphospho-[N-acetyl-alpha-D-glucosaminyl-(1->4)]-N-acetyl-alpha-D-muramoyl-L-alanyl-D-glutamyl-meso-2,6-diaminopimeloyl-D-alanyl-D-alanine + UDP + H(+) [RHEA:31227]
Other members. Genes: RUMCAL_02738 (U2JX68), RUMCAL_02044 (U2KQ75), RUMCAL_02234 (U2LW62)

Pathway: peptidoglycan biosynthesis (cell wall biogenesis) in Ruminococcus callidus ATCC 27760.
